A KEGG organism pathway
Organism: Paraburkholderia tropica (Prokaryotes > Bacteria > Betaproteobacteria > Paraburkholderia)
Genes are placed on KEGG's reference pathway by orthology. The organism may not use every step.
Only part of this genome's gene assignments is listed here.

Reactions
* 2-Chloromaleylacetate => 2-Maleylacetate. 2-Chloromaleylacetate + NADH <=> 2-Maleylacetate + NAD+ + Cl- (R05355, EC 1.3.1.32). Catalysed by maleylacetate reductase: G5S35_15150.
* Benzene-1,2,4-triol => 2-Maleylacetate. Benzene-1,2,4-triol + Oxygen <=> 2-Maleylacetate (R03891, EC 1.13.11.37). Catalysed by hydroxyquinol 1,2-dioxygenase: G5S35_15155.
* 2,5-Dichloro-carboxymethylenebut-2-en-4-olide => 2,5-Dichloro-4-oxohex-2-enedioate. 2,5-Dichloro-carboxymethylenebut-2-en-4-olide + H2O <=> 2,5-Dichloro-4-oxohex-2-enedioate (R06835, EC 3.1.1.45). Catalysed by carboxymethylenebutenolidase: G5S35_00520, G5S35_20660, G5S35_22520, G5S35_36715.
* 2,5-Dichloro-4-oxohex-2-enedioate => 2-Chloro-3-oxoadipate. 2,5-Dichloro-4-oxohex-2-enedioate + 2 NADH + 2 H+ <=> 2-Chloro-3-oxoadipate + Hydrochloric acid + 2 NAD+ (R06848, EC 1.3.1.32). Catalysed by maleylacetate reductase: G5S35_15150.
* Chloroacetic acid => Glycolate. Chloroacetic acid + H2O <=> Glycolate + Hydrochloric acid (R05287, EC 3.8.1.2). Catalysed by 2-haloacid dehalogenase: G5S35_06325, G5S35_37605.
* cis-2-Chloro-4-carboxymethylenebut-2-en-1,4-olide => 2-Chloromaleylacetate. cis-2-Chloro-4-carboxymethylenebut-2-en-1,4-olide + H2O <=> 2-Chloromaleylacetate (R05511, EC 3.1.1.45). Catalysed by carboxymethylenebutenolidase: G5S35_00520, G5S35_20660, G5S35_22520, G5S35_36715.
* trans-4-Carboxymethylenebut-2-en-4-olide => 2-Maleylacetate. trans-4-Carboxymethylenebut-2-en-4-olide + H2O <=> 2-Maleylacetate (R06838, EC 3.1.1.45). Catalysed by carboxymethylenebutenolidase: G5S35_00520, G5S35_20660, G5S35_22520, G5S35_36715.
* 4-Chlorocatechol => 3-Chloro-cis,cis-muconate. 4-Chlorocatechol + Oxygen <=> 3-Chloro-cis,cis-muconate (R04258, EC 1.13.11.1). Catalysed by catechol 1,2-dioxygenase: catA (G5S35_36200).
* cis-4-Carboxymethylenebut-2-en-4-olide => 2-Maleylacetate. cis-4-Carboxymethylenebut-2-en-4-olide + H2O <=> 2-Maleylacetate (R03893, EC 3.1.1.45). Catalysed by carboxymethylenebutenolidase: G5S35_00520, G5S35_20660, G5S35_22520, G5S35_36715.
* 3-Chloro-cis,cis-muconate => Protoanemonin. 3-Chloro-cis,cis-muconate <=> Protoanemonin + Hydrochloric acid + CO2 (R05390, EC 5.5.1.1). Catalysed by muconate cycloisomerase: G5S35_36210.
* Protoanemonin => cis-Acetylacrylate. Protoanemonin + H2O <=> cis-Acetylacrylate (R05510, EC 3.1.1.45). Catalysed by carboxymethylenebutenolidase: G5S35_00520, G5S35_20660, G5S35_22520, G5S35_36715.
* Tetrachlorocatechol => Tetrachloro-cis,cis-muconate. Tetrachlorocatechol + Oxygen <=> Tetrachloro-cis,cis-muconate (R09134, EC 1.13.11.1). Catalysed by catechol 1,2-dioxygenase: catA.
* 2,3,5-Trichlorodienelactone => 2,3,5-Trichloromaleylacetate. 2,3,5-Trichlorodienelactone + H2O <=> 2,3,5-Trichloromaleylacetate (R09136, EC 3.1.1.45). Catalysed by carboxymethylenebutenolidase: G5S35_00520, G5S35_20660, G5S35_22520, G5S35_36715.
* 2,3,5-Trichloromaleylacetate => 2,4-Dichloro-3-oxoadipate. 2,3,5-Trichloromaleylacetate + 2 NADH + 2 H+ <=> 2,4-Dichloro-3-oxoadipate + 2 NAD+ + Hydrochloric acid (R09137, EC 1.3.1.32). Catalysed by maleylacetate reductase: G5S35_15150.
* 2,3,5-Trichloromaleylacetate => 2,4-Dichloro-3-oxoadipate. 2,3,5-Trichloromaleylacetate + 2 NADPH + 2 H+ <=> 2,4-Dichloro-3-oxoadipate + 2 NADP+ + Hydrochloric acid (R09138, EC 1.3.1.32). Catalysed by maleylacetate reductase: G5S35_15150.

This pathway is Chlorocyclohexane and chlorobenzene degradation - Paraburkholderia tropica.
KEGG pathway ptro00361
Class: Metabolism > Xenobiotics biodegradation and metabolism
